# Cellular respiration > oxidative phosphorylation > cytochrome c reductase complex

Organism: Miscanthus sinensis
Source: MapMan bin assignment (PLAZA 5.0)

Cellular respiration > oxidative phosphorylation > cytochrome c reductase complex > component cytochrome c1 (2):
- Misin07G268800
- Misin13G150000

Cellular respiration > oxidative phosphorylation > cytochrome c reductase complex > peptidase component MPP heterodimer (10):
Misin01G439500, Misin02G429000, Misin05G036700, Misin05G258600, Misin05G383600, Misin06G239900, Misin06G387900, Misin16G205700, Misin17G208200, MisinT525900

Cellular respiration > oxidative phosphorylation > cytochrome c reductase complex > Rieske iron-sulphur component UCR1 (3):
- Misin11G058400
- Misin08G147800
- Misin12G062900

Cellular respiration > oxidative phosphorylation > cytochrome c reductase complex > component QCR6 (4):
- Misin07G373500
- Misin08G157900
- Misin09G032000
- Misin15G070600

Cellular respiration > oxidative phosphorylation > cytochrome c reductase complex > component QCR7 (4):
- Misin04G076700
- Misin03G061900
- Misin01G039900
- Misin02G025800

Cellular respiration > oxidative phosphorylation > cytochrome c reductase complex > component QCR8 (2):
Misin18G078200, Misin19G062200

Cellular respiration > oxidative phosphorylation > cytochrome c reductase complex > component QCR9 (2):
Misin09G012300, Misin10G031600

Cellular respiration > oxidative phosphorylation > cytochrome c reductase complex > component QCR10 (2):
- Misin03G348300
- Misin04G395800

Identifier: 2.4.3
Parent bin: Cellular respiration > oxidative phosphorylation
Child terms with annotated genes: Cellular respiration > oxidative phosphorylation > cytochrome c reductase complex > component cytochrome c1 (2); Cellular respiration > oxidative phosphorylation > cytochrome c reductase complex > peptidase component MPP heterodimer (10); Cellular respiration > oxidative phosphorylation > cytochrome c reductase complex > Rieske iron-sulphur component UCR1 (3); Cellular respiration > oxidative phosphorylation > cytochrome c reductase complex > component QCR6 (4); Cellular respiration > oxidative phosphorylation > cytochrome c reductase complex > component QCR7 (4); Cellular respiration > oxidative phosphorylation > cytochrome c reductase complex > component QCR8 (2); Cellular respiration > oxidative phosphorylation > cytochrome c reductase complex > component QCR9 (2); Cellular respiration > oxidative phosphorylation > cytochrome c reductase complex > component QCR10 (2)
